Nucleotide salvage pathway in Neofamilia massiliensis DSM 100639
Subsystem of AGORA2 Neofamilia massiliensis DSM 100639, a genome-scale metabolic model of Neofamilia massiliensis DSM 100639, version 2.01. It holds 4 reactions and 4 genes.
Reactions are grouped by the subsystem they have in other AGORA2 strains.

- Adenine + 5-Phospho-alpha-D-ribose 1-diphosphate → AMP + Diphosphate in the cytoplasm. Adenine Phosphoribosyltransferase (EC 2.4.2.7, 2.4.2.8), encoded by BN2667_RS04420.
- Guanine + 5-Phospho-alpha-D-ribose 1-diphosphate → GMP + Diphosphate in the cytoplasm. Guanine Phosphoribosyltransferase (EC 2.4.2.22, 2.4.2.7, 2.4.2.8), encoded by BN2667_RS03055.
- Hypoxanthine + 5-Phospho-alpha-D-ribose 1-diphosphate → IMP + Diphosphate in the cytoplasm. Hypoxanthine Phosphoribosyltransferase (Hypoxanthine) (EC 2.4.2.8), encoded by BN2667_RS03055.
- 5-Phospho-alpha-D-ribose 1-diphosphate + uracil → Diphosphate + UMP in the cytoplasm. uracil phosphoribosyltransferase (EC 2.4.2.9), encoded by BN2667_RS01060 and BN2667_RS02300.